A KEGG organism pathway
Organism: Pantoea anthophila (Prokaryotes > Bacteria > Enterobacteria > Pantoea)
The steps and any description are KEGG's general ones. This genome's genes are matched to them by orthology.
Only part of this genome's gene assignments is listed here.

Reactions:
  Malonyl-CoA + Acyl-carrier protein => Malonyl-[acyl-carrier protein]. Malonyl-CoA + Acyl-carrier protein <=> CoA + Malonyl-[acyl-carrier protein] (R01626, EC 2.3.1.39). Catalysed by [acyl-carrier-protein] S-malonyltransferase: fabD (OJ965_13900).
  Apo-[acyl-carrier protein] => Acyl-carrier protein. CoA + Apo-[acyl-carrier protein] <=> Adenosine 3',5'-bisphosphate + Acyl-carrier protein (R01625, EC 2.7.8.7). Catalysed by holo-[acyl-carrier protein] synthase: acpS (OJ965_07240); enterobactin synthetase component D / holo-[acyl-carrier protein] synthase: OJ965_08590.

This pathway is Mycolic acid biosynthesis - Pantoea anthophila.
KEGG pathway pano00074
Class: Metabolism > Lipid metabolism
